Peroxisomal fatty acid beta-oxidation in Emergomyces africanus

Class: Lipid metabolism. Proteins placed by automatic annotation (unreviewed entries).

Other members. Genes: ACJ72_06516 (A0A1B7NR28)
